Malonyl-CoA biosynthesis in Candidatus Blochmanniella pennsylvanica str. BPEN

Class: Lipid metabolism. Proteins placed by automatic annotation (unreviewed entries).

Sub-pathway: malonyl-CoA from acetyl-CoA
Step 1 of 1: biotin carboxylase (EC 6.3.4.14). Genes: accC (BPEN_299, Q493B2)
  N(6)-biotinyl-L-lysyl-[protein] + hydrogencarbonate + ATP = N(6)-carboxybiotinyl-L-lysyl-[protein] + ADP + phosphate + H(+) [RHEA:13501]
